Clusters of the STRING functional association network
Organism: Erythranthe guttata

Diterpenoid catabolic process, and Zinc knuckle CX2CX4HX4C: A0A022PUH5, A0A022QD62, A0A022QJZ9, A0A022QV06, A0A022R2Q7, A0A022R8F1, A0A022RA91, A0A022RCL5, A0A022RDW8, A0A022RR05, A0A022RX06, A0A022S2J6
Hormone receptor binding, and Diterpenoid catabolic process: A0A022QD62, A0A022QV06, A0A022R2Q7, A0A022RA91, A0A022RDW8, A0A022RR05, A0A022RX06
Mixed, incl. Sporopollenin biosynthetic process, and Anther wall tapetum development: A0A022PTQ0, A0A022PZ86, A0A022QCN4, A0A022QCT1, A0A022QEZ7, A0A022QFS5, A0A022QIQ2, A0A022QIV5, A0A022QJS0, A0A022QXC2, A0A022QYH2, A0A022R0H5, A0A022R5M1, A0A022R5V8, A0A022R613
Mixed, incl. Sporopollenin biosynthetic process, and Anther wall tapetum development: A0A022QCN4, A0A022QEZ7, A0A022QFS5, A0A022QIQ2, A0A022QIV5, A0A022QJS0, A0A022QXC2, A0A022R0H5, A0A022R5M1, A0A022R613
Sporopollenin biosynthetic process, and Anther wall tapetum development: A0A022QFS5, A0A022QIV5, A0A022QJS0, A0A022QXC2, A0A022R0H5
Photorespiration, and CP12 domain: A0A022QD46, A0A022QL51, A0A022QP63, A0A022RAE5, A0A022RCU4, A0A022RDP5, A0A022REA9, A0A022RVU0, A0A022RZH7, A0A022S213
Photorespiration: A0A022RAE5, A0A022RCU4, A0A022RDP5, A0A022REA9, A0A022RZH7
Starch metabolic process, and Glycosyl hydrolase family 14: A0A022PQL3, A0A022PTF7, A0A022Q101, A0A022Q5H8, A0A022Q5V9, A0A022Q7G4, A0A022Q812, A0A022Q9R2, A0A022Q9W9, A0A022QAR8, A0A022QD85, A0A022QE63, A0A022QEN7, A0A022QEU7, A0A022QHK5, A0A022QIA2, A0A022QIJ8, A0A022QIV2, A0A022QJ82, A0A022QJ99, A0A022QL04, A0A022QL89, A0A022QML2, A0A022QMS0, A0A022QNF9, A0A022QNJ0, A0A022QS43, A0A022QW54, A0A022QW57, A0A022QZA9, A0A022QZT9, A0A022QZX8, A0A022R1E0, A0A022R217, A0A022R2E2, A0A022R3B9, A0A022R522, A0A022RB37, A0A022RCJ6, A0A022RFY0, A0A022RHJ5, A0A022RN87, A0A022RUI5, A0A022RUN5, A0A022RVI7, A0A022RVJ6, A0A022RYZ3, A0A022RYZ9
Glycogen metabolic process, and Starch synthase activity: A0A022PQL3, A0A022Q101, A0A022Q5H8, A0A022Q5V9, A0A022Q9W9, A0A022QAR8, A0A022QD85, A0A022QEN7, A0A022QHK5, A0A022QIJ8, A0A022QJ82, A0A022QJ99, A0A022QL04, A0A022QL89, A0A022QML2, A0A022QMS0, A0A022QNF9, A0A022QNJ0, A0A022QS43, A0A022QZA9, A0A022R1E0, A0A022R217, A0A022R2E2, A0A022R3B9, A0A022RCJ6, A0A022RFY0, A0A022RN87, A0A022RUI5, A0A022RVJ6, A0A022RYZ9
Alpha amylase, catalytic domain, and Glycogen catabolic process: A0A022PQL3, A0A022Q101, A0A022Q5H8, A0A022Q5V9, A0A022Q9W9, A0A022QEN7, A0A022QIJ8, A0A022QJ99, A0A022QL04, A0A022QL89, A0A022QML2, A0A022QMS0, A0A022QNF9, A0A022QNJ0, A0A022QS43, A0A022QZA9, A0A022R217, A0A022R3B9, A0A022RUI5, A0A022RYZ9
Alpha amylase, catalytic domain, and 4-alpha-glucanotransferase: A0A022PQL3, A0A022Q101, A0A022Q5H8, A0A022Q5V9, A0A022Q9W9, A0A022QEN7, A0A022QIJ8, A0A022QL89, A0A022QML2, A0A022QNF9, A0A022QNJ0, A0A022QZA9, A0A022R217, A0A022RUI5
Amyloplast: A0A022Q5V9, A0A022Q9W9, A0A022QIJ8, A0A022QL89, A0A022QNF9, A0A022QNJ0, A0A022R217, A0A022RUI5
Isoamylase activity, and Alpha amylase: A0A022PQL3, A0A022Q101, A0A022QEN7, A0A022QML2, A0A022QZA9
Starch biosynthesis, and Starch synthase catalytic domain: A0A022QAR8, A0A022QD85, A0A022R2E2, A0A022RCJ6, A0A022RFY0, A0A022RVJ6
Amylopectin maltohydrolase activity, and Alpha-amylase, C-terminal beta-sheet: A0A022PTF7, A0A022Q812, A0A022Q9R2, A0A022QE63, A0A022QEU7, A0A022QIV2, A0A022QW54, A0A022QW57, A0A022QZT9, A0A022QZX8, A0A022R522, A0A022RB37, A0A022RUN5, A0A022RVI7, A0A022RYZ3
Glycosyl hydrolase family 14, and Alpha-amylase, C-terminal beta-sheet: A0A022PTF7, A0A022Q812, A0A022Q9R2, A0A022QE63, A0A022QEU7, A0A022QW54, A0A022QW57, A0A022RB37, A0A022RUN5, A0A022RYZ3
Alpha-amylase, C-terminal beta-sheet, and Galactose mutarotase, N-terminal barrel: A0A022PTF7, A0A022Q812, A0A022Q9R2, A0A022RB37, A0A022RYZ3
Disaccharide biosynthetic process, and Sucrose synthase, plant/cyanobacteria: A0A022PPJ2, A0A022PTK4, A0A022PU65, A0A022PVV1, A0A022Q3Z1, A0A022Q401, A0A022Q4D3, A0A022QBV0, A0A022QBY5, A0A022QC52, A0A022QGB5, A0A022QGY2, A0A022QIE2, A0A022QLJ1, A0A022QRC9, A0A022QS58, A0A022QSN2, A0A022QTA7, A0A022QTG2, A0A022QUA6, A0A022QUQ8, A0A022R0K6, A0A022R0M8, A0A022R2U1, A0A022R3V8, A0A022R8D9, A0A022RAH5, A0A022RCS3, A0A022REP7, A0A022RF08, A0A022RR01, A0A022RYW0, A0A022RZQ0, A0A022S467
Trehalose-phosphatase: A0A022Q401, A0A022Q4D3, A0A022QBV0, A0A022QBY5, A0A022QC52, A0A022QGB5, A0A022QIE2, A0A022QLJ1, A0A022QRC9, A0A022QSN2, A0A022QTA7, A0A022QUQ8, A0A022R0K6, A0A022R2U1, A0A022R3V8, A0A022REP7, A0A022RR01
Trehalose-phosphatase: A0A022Q401, A0A022Q4D3, A0A022QBY5, A0A022QC52, A0A022QLJ1, A0A022QRC9, A0A022QSN2, A0A022QTA7, A0A022R0K6, A0A022REP7, A0A022RR01
Glycosyltransferase family 20, and Digestion of dietary carbohydrate: A0A022Q401, A0A022Q4D3, A0A022QC52, A0A022R0K6, A0A022REP7
Glycosyl transferase, family 20, and Trehalose 6-phosphate OTSB-like: A0A022QBV0, A0A022QGB5, A0A022QIE2, A0A022QUQ8, A0A022R2U1, A0A022R3V8
Sucrose synthase, and Starch biosynthesis: A0A022PPJ2, A0A022PTK4, A0A022PU65, A0A022Q3Z1, A0A022QGY2, A0A022QTG2, A0A022QUA6, A0A022R0M8, A0A022RAH5, A0A022RF08, A0A022RYW0, A0A022S467
Sucrose phosphatase-like domain: A0A022PTK4, A0A022Q3Z1, A0A022QUA6, A0A022R0M8, A0A022S467
Sucrose synthase activity, and Amyloplast: A0A022PPJ2, A0A022QGY2, A0A022QTG2, A0A022RF08, A0A022RYW0
Mixed, incl. Cation transporter, and Inositol 3-alpha-galactosyltransferase activity: A0A022PSS6, A0A022Q1D7, A0A022Q381, A0A022Q4G4, A0A022Q9I6, A0A022QAM9, A0A022QXL8, A0A022R1Q4, A0A022RHU0, A0A022RIN8, A0A022RPZ0, A0A022RVN8, A0A022RWB5, A0A022RWC1
Cation transporter, and Glycosyl-transferase family 4: A0A022Q381, A0A022Q4G4, A0A022Q9I6, A0A022QAM9, A0A022R1Q4, A0A022RHU0, A0A022RIN8, A0A022RPZ0
Inositol 3-alpha-galactosyltransferase activity, and Glycosyl-transferase family 4: A0A022PSS6, A0A022Q1D7, A0A022QXL8, A0A022RVN8, A0A022RWB5
Galactose catabolism, and UDP-D-xylose metabolic process: A0A022PQZ7, A0A022PXX6, A0A022Q4F0, A0A022Q868, A0A022QAT4, A0A022QCR1, A0A022QD57, A0A022QE16, A0A022QEF1, A0A022QFX0, A0A022QH60, A0A022QJI4, A0A022QJN7, A0A022QP62, A0A022QSL7, A0A022QTI6, A0A022QW13, A0A022QW26, A0A022R3D0, A0A022R614, A0A022R7A7, A0A022R8F6, A0A022RAH6, A0A022RB01, A0A022RBL8, A0A022RFG2, A0A022RMG8, A0A022RS04, A0A022RSW9, A0A022RUA2, A0A022RYD3, A0A022S1X9, A0A022S2I9, A0A022S2T3
UDP-D-xylose metabolic process, and UDP-glucuronate 4-epimerase activity: A0A022QAT4, A0A022QD57, A0A022QE16, A0A022QEF1, A0A022QH60, A0A022QJI4, A0A022QP62, A0A022QSL7, A0A022QTI6, A0A022QW13, A0A022QW26, A0A022R614, A0A022RAH6, A0A022RB01, A0A022RBL8, A0A022RFG2, A0A022RMG8, A0A022RSW9, A0A022RYD3, A0A022S1X9, A0A022S2T3
UDP-D-xylose metabolic process, and Bifunctional polymyxin resistance protein ArnA-like, extended (e) SDRs: A0A022QD57, A0A022QH60, A0A022QJI4, A0A022QSL7, A0A022RAH6, A0A022RB01, A0A022RMG8, A0A022RSW9, A0A022RYD3, A0A022S1X9, A0A022S2T3
UDP-D-xylose metabolic process, and Bifunctional polymyxin resistance protein ArnA-like, extended (e) SDRs: A0A022QD57, A0A022RAH6, A0A022RMG8, A0A022RSW9, A0A022S1X9
UDP-glucuronate 4-epimerase activity, and Plant galacturonosyltransferase GAUT: A0A022QAT4, A0A022QP62, A0A022QW13, A0A022QW26, A0A022R614
Galactose catabolism: A0A022PQZ7, A0A022PXX6, A0A022Q4F0, A0A022Q868, A0A022QCR1, A0A022QJN7, A0A022R3D0, A0A022R7A7, A0A022R8F6, A0A022RS04, A0A022S2I9
Galactokinase, and Capsule organization: A0A022PXX6, A0A022Q868, A0A022QCR1, A0A022R8F6, A0A022RS04, A0A022S2I9
Nucleotide-sugar biosynthetic process, and Regulation of vitamin metabolic process: A0A022PMT6, A0A022PTF6, A0A022PUB6, A0A022Q1Z6, A0A022Q7Z8, A0A022QEU2, A0A022QFB8, A0A022QG20, A0A022QGA2, A0A022QQ97, A0A022QSY3, A0A022QXS9, A0A022R4S7, A0A022R9L2, A0A022R9W0, A0A022RAE6, A0A022RB60, A0A022RD11, A0A022REC3, A0A022REL7, A0A022RFH2, A0A022RJY0, A0A022RRB0, A0A022RW25, A0A022RXA1, A0A022RXN1
Nucleotide-sugar biosynthetic process, and Regulation of vitamin metabolic process: A0A022PMT6, A0A022PUB6, A0A022Q1Z6, A0A022Q7Z8, A0A022QFB8, A0A022QGA2, A0A022QSY3, A0A022QXS9, A0A022R4S7, A0A022R9L2, A0A022R9W0, A0A022RAE6, A0A022RB60, A0A022RD11, A0A022REC3, A0A022REL7, A0A022RFH2, A0A022RJY0, A0A022RRB0, A0A022RW25, A0A022RXA1
Mixed, incl. RmlD substrate binding domain, and Formation of the active cofactor, UDP-glucuronate: A0A022Q7Z8, A0A022QFB8, A0A022QSY3, A0A022R4S7, A0A022R9L2, A0A022RAE6, A0A022REC3, A0A022RFH2, A0A022RJY0, A0A022RRB0, A0A022RW25
RmlD substrate binding domain, and Formation of the active cofactor, UDP-glucuronate: A0A022Q7Z8, A0A022QFB8, A0A022REC3, A0A022RFH2, A0A022RJY0, A0A022RW25
Synthesis of GDP-mannose, and De novo GDP-L-fucose biosynthetic process: A0A022PMT6, A0A022PUB6, A0A022Q1Z6, A0A022QGA2, A0A022QXS9, A0A022R9W0, A0A022RB60, A0A022RD11, A0A022REL7, A0A022RXA1
